DTTP biosynthesis in Neogobius melanostomus

Class: Pyrimidine metabolism. Proteins placed by automatic annotation (unreviewed entries).

Member: thymidylate synthase (EC 2.1.1.45). Genes: ENSNMLG00000022545.1 (A0A8C6UK86)
  dUMP + (6R)-5,10-methylene-5,6,7,8-tetrahydrofolate = 7,8-dihydrofolate + dTMP [RHEA:12104]
Other members. Genes: ENSNMLG00000022545.1 (A0A8C6UQ95)
